A KEGG organism pathway
Organism: Megalodesulfovibrio gigas (Prokaryotes > Bacteria > Thermodesulfobacteriota > Megalodesulfovibrio)
Genes are placed on KEGG's reference pathway by orthology. The organism may not use every step.

Genes
DGI_1607: putative endonuclease III [K10773; EC 3.2.2.-, 4.2.99.18]
DGI_1494: putative A/G-specific adenine glycosylase [K03575; EC 3.2.2.31]
DGI_2874: putative formamidopyrimidine-DNA glycosylase [K10563; EC 3.2.2.23, 4.2.99.18]
tag (DGI_0787): putative DNA-3-methyladenine glycosylase I [K01246; EC 3.2.2.20]
DGI_1229: putative exodeoxyribonuclease III [K01142; EC 3.1.11.2]
recJ (DGI_3221): putative single-stranded-DNA-specific exonuclease RecJ [K07462; EC 3.1.-.-]
DGI_2789: putative DNA ligase [K01972; EC 6.5.1.2]

Name of this pathway: Base excision repair - Megalodesulfovibrio gigas
KEGG pathway dgg03410
Class: Genetic Information Processing > Replication and repair
